Carnitine metabolism in Pelagivirga sediminicola

Class: Amine and polyamine metabolism. Proteins placed by automatic annotation (unreviewed entries).

Member: carnitine 3-dehydrogenase (EC 1.1.1.108). Genes: DC366_08680 (A0A2T7G7C6)
  carnitine + NAD(+) = 3-dehydrocarnitine + NADH + H(+) [RHEA:19265]
